Protein translocation > peroxisome > importomer translocation system > receptor export system
Schrenkiella parvula, MapMan bin assignment (PLAZA 5.0)

Identifier: 23.4.1.5
Parent bin: Protein translocation > peroxisome > importomer translocation system
Child terms with annotated genes: Protein translocation > peroxisome > importomer translocation system > receptor export system > Pex1-Pex6 subcomplex (2); Protein translocation > peroxisome > importomer translocation system > receptor export system > PEX1-PEX6 membrane anchor component PEX26 (1)

Protein translocation > peroxisome > importomer translocation system > receptor export system > Pex1-Pex6 subcomplex (2):
Sp1g01990 Sp6g34430

Protein translocation > peroxisome > importomer translocation system > receptor export system > PEX1-PEX6 membrane anchor component PEX26 (1):
- Sp3g08870
